A KEGG organism pathway
Organism: Nitrosococcus halophilus (Prokaryotes > Bacteria > other Gammaproteobacteria > Nitrosococcus)
The steps and any description are KEGG's general ones. This genome's genes are matched to them by orthology.

[Reactions]
  Chloroacetaldehyde => Chloroacetic acid. Chloroacetaldehyde + NAD+ + H2O <=> Chloroacetic acid + NADH + H+ (R05286, EC 1.2.1.3). Catalysed by aldehyde dehydrogenase (NAD+): Nhal_3492, Nhal_1912, Nhal_1763.
  trans-3-Chloroallyl aldehyde => trans-3-Chloroacrylic acid. trans-3-Chloroallyl aldehyde + H2O <=> trans-3-Chloroacrylic acid + 2 H+ (R05237, EC 1.2.1.3). Catalysed by aldehyde dehydrogenase (NAD+): Nhal_3492, Nhal_1912, Nhal_1763.
  cis-3-Chloroallyl aldehyde => cis-3-Chloroacrylic acid. cis-3-Chloroallyl aldehyde + H2O <=> cis-3-Chloroacrylic acid + 2 H+ (R05238, EC 1.2.1.3). Catalysed by aldehyde dehydrogenase (NAD+): Nhal_3492, Nhal_1912, Nhal_1763.

Name of this pathway: Chloroalkane and chloroalkene degradation - Nitrosococcus halophilus
KEGG pathway nhl00625
Class: Metabolism > Xenobiotics biodegradation and metabolism
